long-chain fatty acid activation

Organism: Dianthus caryophyllus
Source: CarnationCyc enzyme list, placed on PMN pathways by enzyme name (computationally predicted pathway/genome database)

Reactions in order:
1. a long-chain fatty acid + coenzyme A + ATP => a long-chain fatty acyl-CoA + diphosphate + AMP (EC 6.2.1.3; RXN-7904)
   enzyme: Very long-chain acyl-CoA synthetase, encoded by DCA17118, DCA17443, DCA37430, DCA2016, DCA51899, DCA45294, DCA27443, DCA56579, DCA8902, DCA41603, DCA23834, DCA48568, DCA42406, DCA49561

Genes (14): DCA17118, DCA17443, DCA37430, DCA2016, DCA51899, DCA45294, DCA27443, DCA56579, DCA8902, DCA41603, DCA23834, DCA48568, DCA42406, DCA49561

Identifier: PWY-5143
Synonyms: long-chain acyl-CoA synthetase pathway
Pathway class: Metabolite Activation; Fatty Acid and Lipid Biosynthesis
Evidence in the reference record: experimental

Summary (from the reference record of this pathway):
Acyl-CoA synthetases (ACS) are important in intracellular movements of fatty acids. Intracellular membranes are generally barriers of acyl-CoAs, thus fatty acid transport involves the generation of free fatty acids and subsequent activation to acyl-CoAs after crossing the membrane. Acyl-CoAs are substrates for the biosynthesis of seed storage lipids, membrane lipids, wax, cutin and suberin. In plant cells, ACS activity has been detected in plastids, oil bodies, peroxisomes, mitochondria, and the ER. The Arabidopsis genome has nine functional genes encoding acyl-CoA synthetase[PMID 12177484]. Genetic and biochemical evidence have sorted physiological roles for some of them. The plastidial LACS9 contributes to the activation of de novo synthesized fatty acids during their exporting from the chloroplast[PMID 12177483]. LACS6 and LACS7 are peroxisome-localized and are involved in fatty acids beta-oxidation (fatty acid β-oxidation II (peroxisome)) in the peroxisome[PMID 12366803]. LACS2 is required for cutin biosynthesis (cutin biosynthesis). LACS2 was shown to activate the cutin monomer 16-hydroxypalmitate[PMID 14973169]. The resulted 16-hydroxypalmitoyl-CoA is a substrate for the second hydroxylation to yield another cutin monomer 10,16-dihydroxypalmitate.
